Organism: Gallus gallus

Ligands in cell-cell communication lists:
- CCL4 (C-C motif chemokine 4 homolog): listed by ConnectomeDB2025; inferred from the human pair; PMID 15265943

Receptor: LOC428525